L-lysine biosynthesis via DAP pathway in Hymenobacter persicinus

Class: Amino-acid biosynthesis. Proteins placed by automatic annotation (unreviewed entries).

Sub-pathway: (S)-tetrahydrodipicolinate from L-aspartate
Step 1 of 4: aspartate kinase (EC 2.7.2.4). Genes: EWM57_11665 (A0A4Q5LAJ6), EWM57_04050 (A0A4Q5LEN3)
  L-aspartate + ATP = 4-phospho-L-aspartate + ADP [RHEA:23776]
Step 2 of 4: aspartate-semialdehyde dehydrogenase (EC 1.2.1.11). Genes: asd (EWM57_12540, A0A4Q5LAC5)
  L-aspartate 4-semialdehyde + phosphate + NADP(+) = 4-phospho-L-aspartate + NADPH + H(+) [RHEA:24284]
Step 3 of 4: 4-hydroxy-tetrahydrodipicolinate synthase (EC 4.3.3.7). Genes: dapA (EWM57_08390, A0A4Q5LCJ2)
  L-aspartate 4-semialdehyde + pyruvate = (2S,4S)-4-hydroxy-2,3,4,5-tetrahydrodipicolinate + H2O + H(+) [RHEA:34171]

Sub-pathway: DL-2,6-diaminopimelate from LL-2,6-diaminopimelate
Step 1 of 1: diaminopimelate epimerase (EC 5.1.1.7). Genes: dapF (EWM57_01190, A0A4Q5LHL8)
  (2S,6S)-2,6-diaminopimelate = meso-2,6-diaminopimelate [RHEA:15393]

Sub-pathway: L-lysine from DL-2,6-diaminopimelate
Step 1 of 1: diaminopimelate decarboxylase (EC 4.1.1.20). Genes: lysA (EWM57_04055, A0A4Q5LIP2)
  meso-2,6-diaminopimelate + H(+) = L-lysine + CO2 [RHEA:15101]
